A KEGG organism pathway
Organism: Thiocapsa bogorovii (Prokaryotes > Bacteria > other Gammaproteobacteria > Thiocapsa)
The steps and any description are KEGG's general ones. This genome's genes are matched to them by orthology.

Reactions:
5-Carboxy-2-pentenoyl-CoA => (3S)-3-Hydroxyadipyl-CoA. 5-Carboxy-2-pentenoyl-CoA + H2O <=> (3S)-3-Hydroxyadipyl-CoA (R06942, EC 4.2.1.17). Catalysed by 3-hydroxyacyl-CoA dehydrogenase / enoyl-CoA hydratase / 3-hydroxybutyryl-CoA epimerase: LT988_04775.
(3S)-3-Hydroxyadipyl-CoA => 3-Oxoadipyl-CoA. (3S)-3-Hydroxyadipyl-CoA + NAD+ <=> 3-Oxoadipyl-CoA + NADH + H+ (R06941, EC 1.1.1.35). Catalysed by 3-hydroxyacyl-CoA dehydrogenase / enoyl-CoA hydratase / 3-hydroxybutyryl-CoA epimerase: LT988_04775.

This pathway is Caprolactam degradation - Thiocapsa bogorovii.
KEGG pathway tbog00930
Class: Metabolism > Xenobiotics biodegradation and metabolism
